# Carbon fixation pathways in prokaryotes - Pantoea jilinensis
KEGG pathway pji00720
Organism: Pantoea jilinensis (Prokaryotes > Bacteria > Enterobacteria > Pantoea)
Projected from a reference pathway through KEGG orthologs, so not all of it need apply to this organism.
Only part of this genome's gene assignments is listed here.
Class: Metabolism > Energy metabolism

Carbon fixation is an important pathway for autotrophs living in various environments. Plants and cyanobacteria fix CO2 as organic compounds using solar energy mainly by the reductive pentose phosphate cycle (also called Calvin cycle, Calvin-Benson cycle, or Calvin-Benson-Bassham cycle). There are, at least, five additional carbon fixation pathways known to exist in autotrophic bacteria and archaea, which differ in reducing compounds, energy source, and oxygen sensitivity of enzymes. (i) The reductive citric acid cycle (Arnon-Buchanan cycle) is found in microaerophiles and anaerobes, such as green sulfur bacteria. In one complete turn of this cycle, four molecules of CO2 are fixed by the enzymes that are sensitive to oxygen, resulting in the production of one molecule of oxaloacetate, which is itself an intermediate of the cycle. (ii) The reductive acetyl-CoA pathway (Wood-Ljungdahl pathway) is found in strictly anaerobic bacteria and archaea (Proteobacteria, Planctomycetes, Spirochaetes, and Euryarchaeota), some of which are methane-forming. A bifunctional enzyme, carbon monoxide dehydrogenase/acetyl-CoA synthase, catalyzes the reactions from CO2 to CO and from CO2 to a methyl group, and then to generate acetyl-CoA. (iii) The 3-hydroxypropionate bicycle is found in some green non-sulphur bacteria of the family Chloroflexaceae. In one complete turn of this bicycle, three molecules of bicarbonate are converted into one molecule of pyruvate. In addition, this bicycle provides the secondary benefit of useful intermediates for biosynthesis: acetyl-CoA, glyoxylate, and succinyl-CoA. (iv) The hydroxypropionate-hydroxybutyrate cycle is found in aerobic Crenarchaeota, Acidianus, Metallosphaera, and Sulfolobales. Some of the intermediates and the carboxylation reactions are the same as in the 3-hydroxypropionate bicycle. One complete turn of this cycle generates two molecules of acetyl-CoA, one of which is reutilized in the the cycle and the other is removed for cell material biosynthesis. (v) The dicarboxylate-hydroxybutyrate cycle was named after its intermediates: succinate (a kind of dicarboxylate) and hydroxybutyrate. This cycle has been found only in Ignicoccus hospitals, a strictly anaerobic hyperthermophilic archaea. Recent genome study suggests that this cycle may exist in Desulfurococcales (to which Ignicoccus belongs) and Thermoproteales (a taxon close to the origin of archaea). The first half of the cycle, from acetyl-CoA to succinate-CoA, corresponds to the reductive citric acid cycle and the latter half of the cycle, from succinate-CoA to two molecules of acetyl-CoA, corresponds to the hydroxypropionate-hydroxybutyrate cycle.

## Phosphate acetyltransferase-acetate kinase pathway, acetyl-CoA => acetate (module M00579, complete in this genome)
1. Acetyl-CoA <=> Acetyl phosphate. Acetyl-CoA + Orthophosphate <=> CoA + Acetyl phosphate (R00230, EC 2.3.1.8). Catalysed by phosphate acetyltransferase: pta (KTJ90_05910).
2. Acetyl phosphate <=> Acetate. ATP + Acetate <=> ADP + Acetyl phosphate (R00315, EC 2.7.2.1). Catalysed by acetate kinase: ackA (KTJ90_05915).

## Reductive citrate cycle (Arnon-Buchanan cycle) (module M00173, partly present)
1. Acetyl-CoA => Pyruvate. Reaction R01196 or R10866.
2. Pyruvate => Phosphoenolpyruvate. ATP + Pyruvate + H2O <=> AMP + Phosphoenolpyruvate + Orthophosphate (R00199, EC 2.7.9.2). Catalysed by pyruvate, water dikinase: ppsA (KTJ90_10710).
3. Phosphoenolpyruvate => Oxaloacetate. Orthophosphate + Oxaloacetate <=> H2O + Phosphoenolpyruvate + CO2 (R00345, EC 4.1.1.31). Catalysed by phosphoenolpyruvate carboxylase: ppc (KTJ90_00850).
4. Oxaloacetate => (S)-Malate. (S)-Malate + NAD+ <=> Oxaloacetate + NADH + H+ (R00342, EC 1.1.1.37). Catalysed by malate dehydrogenase: mdh (KTJ90_02475).
5. (S)-Malate <=> Fumarate. (S)-Malate <=> Fumarate + H2O (R01082, EC 4.2.1.2). Catalysed by fumarate hydratase, class II: fumC (KTJ90_10140).
6. Fumarate <=> Succinate. Quinone + Succinate <=> Hydroquinone + Fumarate (R02164, EC 1.3.5.1). Catalysed by succinate dehydrogenase flavoprotein subunit: sdhA (KTJ90_13680); succinate dehydrogenase cytochrome b subunit: sdhC (KTJ90_13690); succinate dehydrogenase membrane anchor subunit: sdhD (KTJ90_13685).
7. Succinate => Succinyl-CoA. ATP + Succinate + CoA <=> ADP + Orthophosphate + Succinyl-CoA (R00405, EC 6.2.1.5). Catalysed by succinyl-CoA synthetase alpha subunit: sucD (KTJ90_13655); succinyl-CoA synthetase beta subunit: sucC (KTJ90_13660).
8. Succinyl-CoA => 2-Oxoglutarate. Reaction R01197.
9. 2-Oxoglutarate => Isocitrate. Isocitrate + NADP+ <=> 2-Oxoglutarate + CO2 + NADPH + H+ (R00267, EC 1.1.1.42). Catalysed by isocitrate dehydrogenase: icd (KTJ90_11830).
10. Isocitrate => cis-Aconitate. Isocitrate <=> cis-Aconitate + H2O (R01900, EC 4.2.1.3). Catalysed by aconitate hydratase 2 / 2-methylisocitrate dehydratase: acnB (KTJ90_15680); aconitate hydratase A / 2-methylisocitrate dehydratase: acnA (KTJ90_09055).
11. cis-Aconitate => Citrate. Citrate <=> cis-Aconitate + H2O (R01325, EC 4.2.1.3). Catalysed by aconitate hydratase 2 / 2-methylisocitrate dehydratase: acnB; aconitate hydratase A / 2-methylisocitrate dehydratase: acnA.
12. Citrate => (3S)-Citryl-CoA. Reaction R01322.
13. (3S)-Citryl-CoA => Oxaloacetate + Acetyl-CoA. Reaction R00354.

## Further reactions
  Acetyl-CoA => Malonyl-CoA. ATP + Acetyl-CoA + HCO3- <=> ADP + Orthophosphate + Malonyl-CoA (R00742, EC 6.4.1.2). Catalysed by acetyl-CoA carboxylase, biotin carboxylase subunit: accC (KTJ90_02360); acetyl-CoA carboxylase carboxyl transferase subunit alpha: accA (KTJ90_15360); acetyl-CoA carboxylase carboxyl transferase subunit beta: accD (KTJ90_05840); acetyl-CoA carboxylase biotin carboxyl carrier protein: accB (KTJ90_02365).
  10-Formyltetrahydrofolate => 5,10-Methenyltetrahydrofolate. 5,10-Methenyltetrahydrofolate + H2O <=> 10-Formyltetrahydrofolate + H+ (R01655, EC 3.5.4.9). Catalysed by methylenetetrahydrofolate dehydrogenase (NADP+) / methenyltetrahydrofolate cyclohydrolase: folD (KTJ90_14240).
  5,10-Methenyltetrahydrofolate => 5,10-Methylenetetrahydrofolate. 5,10-Methylenetetrahydrofolate + NADP+ <=> 5,10-Methenyltetrahydrofolate + NADPH (R01220, EC 1.5.1.5). Catalysed by methylenetetrahydrofolate dehydrogenase (NADP+) / methenyltetrahydrofolate cyclohydrolase: folD.
  5,10-Methylenetetrahydrofolate => 5-Methyltetrahydrofolate. 5-Methyltetrahydrofolate + NAD+ <=> 5,10-Methylenetetrahydrofolate + NADH + H+ (R07168, EC 1.5.1.54). Catalysed by methylenetetrahydrofolate reductase (NADH): metF (KTJ90_00845).
  Acetate => Acetyl-CoA. ATP + Acetate + CoA <=> AMP + Diphosphate + Acetyl-CoA (R00235, EC 6.2.1.1). Catalysed by acetyl-CoA synthetase: acs (KTJ90_17565).

## Modules complete in this genome
  Phosphate acetyltransferase-acetate kinase pathway, acetyl-CoA => acetate (M00579)
